# Steroid degradation - Pseudomonas paraeruginosa PA7
KEGG pathway pap00984
Organism: Pseudomonas paraeruginosa PA7 (Prokaryotes > Bacteria > other Gammaproteobacteria > Pseudomonas)
Projected from a reference pathway through KEGG orthologs, so not all of it need apply to this organism.
Class: Metabolism > Xenobiotics biodegradation and metabolism

Reactions:
- 3-[(3aS,4S,5R,7aS)-5-Hydroxy-7a-methyl-1-oxooctahydro-1H-inden-4-yl]-3-oxopropanoyl-CoA => Acetyl-CoA + (3aS,4S,5R,7aS)-5-Hydroxy-7a-methyl-1-oxooctahydro-1H-indene-4-carboxyl-CoA. 3-[(3aS,4S,5R,7aS)-5-Hydroxy-7a-methyl-1-oxooctahydro-1H-inden-4-yl]-3-oxopropanoyl-CoA + CoA <=> (3aS,4S,5R,7aS)-5-Hydroxy-7a-methyl-1-oxooctahydro-1H-indene-4-carboxyl-CoA + Acetyl-CoA (R13479, EC 2.3.1.16). Catalysed by acetyl-CoA acyltransferase: PSPA7_1673, fadA (PSPA7_2146).
- 9-Carboxy-6-methyl-3,7-dioxononanoyl-CoA => Acetyl-CoA + 7-Carboxy-4-methyl-5-oxoheptanoyl-CoA. 9-Carboxy-6-methyl-3,7-dioxononanoyl-CoA + CoA <=> 7-Carboxy-4-methyl-5-oxoheptanoyl-CoA + Acetyl-CoA (R13483, EC 2.3.1.16). Catalysed by acetyl-CoA acyltransferase: PSPA7_1673, fadA.
- (25R)-3-Oxocholest-4-en-26-oyl-CoA <=> (25S)-3-Oxocholest-4-en-26-oyl-CoA (R13462, EC 5.1.99.4). Catalysed by alpha-methylacyl-CoA racemase: PSPA7_4191.
- 3,24-Dioxocholest-4-en-26-oyl-CoA => Propanoyl-CoA + 3-Oxochol-4-en-24-oyl-CoA. 3,24-Dioxocholest-4-en-26-oyl-CoA + CoA <=> 3-Oxochol-4-en-24-oyl-CoA + Propanoyl-CoA (R13467, EC 2.3.1.16). Catalysed by acetyl-CoA acyltransferase: PSPA7_1673, fadA.
- 3,22-Dioxochol-4-en-24-oyl-CoA => Acetyl-CoA + 3-Oxopregnene-20-carboxyl-CoA. 3,22-Dioxochol-4-en-24-oyl-CoA + CoA <=> 3-Oxopregnene-20-carboxyl-CoA + Acetyl-CoA (R13471, EC 2.3.1.16). Catalysed by acetyl-CoA acyltransferase: PSPA7_1673, fadA.
